Pathway: Prostate cancer - Vulpes lagopus (Arctic fox)
KEGG pathway vlg05215
Organism: Vulpes lagopus (Arctic fox) (Eukaryotes > Animals > Mammals > Carnivora)
Projected from a reference pathway through KEGG orthologs, so not all of it need apply to this organism.
Class: Human Diseases > Cancer: specific types

Prostate cancer constitutes a major health problem in Western countries. It is the most frequently diagnosed cancer among men and the second leading cause of male cancer deaths. The identification of key molecular alterations in prostate-cancer cells implicates carcinogen defenses (GSTP1), growth-factor-signaling pathways (NKX3.1, PTEN, and p27), and androgens (AR) as critical determinants of the phenotype of prostate-cancer cells. Glutathione S-transferases (GSTP1) are detoxifying enzymes. Cells of prostatic intraepithelial neoplasia, devoid of GSTP1, undergo genomic damage mediated by carcinogens. NKX3.1, PTEN, and p27 regulate the growth and survival of prostate cells in the normal prostate. Inadequate levels of PTEN and NKX3.1 lead to a reduction in p27 levels and to increased proliferation and decreased apoptosis. Androgen receptor (AR) is a transcription factor that is normally activated by its androgen ligand. During androgen withdrawal therapy, the AR signal transduction pathway also could be activated by amplification of the AR gene, by AR gene mutations, or by altered activity of AR coactivators. Through these mechanisms, tumor cells lead to the emergence of androgen-independent prostate cancer.

[Interactions and regulation (reference wiring, genes placed by orthology)]
* 121472289 [GSTP] group (121472289 [GSTP], 121474755 [GSTP], 121489250 [GSTP], 121492960 [GSTP], 121493582 [GSTP], 121497865 [GSTP], 121498757 [GSTP], 121501330 [GSTP]) has lost its interaction with 2-Amino-1-methyl-6-phenylimidazo[4,5-b]pyridine.
* CDKN1B has lost its interaction with the complex of CDK2 + CCNE1/CCNE2.
* The complex of CDK2 + CCNE1/CCNE2 phosphorylates RB1.
* PTEN has lost its interaction with Phosphatidylinositol-3,4,5-trisphosphate.
* NKX3-1 has lost its interaction with AKT2 group (AKT2, AKT3, AKT1, 121482375 [AKT]).
* AKT2 group activates MDM2, CHUK/IKBKB/IKBKG and MTOR by phosphorylation.
* AKT2 group inhibits CASP9, BAD, FOXO1, CDKN1A, CDKN1B and GSK3B by phosphorylation.
* CHUK/IKBKB/IKBKG phosphorylates NFKBIA.
* MDM2 inhibits TP53.
* GSK3B inhibits ATF4 group (ATF4, CREB1, CREB5, CREB3L4, CREB3L2, CREB3, CREB3L3, CREB3L1) and CTNNB1 by phosphorylation.
* ATF4 group inhibits CREBBP/EP300.
* CREBBP/EP300 has lost its interaction with TP53.
* CTNNB1 inhibits CREBBP/EP300.
* CTNNB1 activates TCF7 group (TCF7, TCF7L1, TCF7L2, LEF1).
* TCF7 group induces expression of CCND1.
* E2F1/E2F2/E2F3 dissociates from RB1.
* EGF group (EGF, PDGFA, PDGFB, INS, PDGFC, PDGFD, IGF1, TGFA) activates EGFR group (EGFR, FGFR1, PDGFRA, ERBB2, INSRR, IGF1R, PDGFRB, FGFR2).
* EGFR group activates PIK3CA group (PIK3CA, PIK3CB, PIK3CD, PIK3R2, PIK3R1, 121481416 [PIK3R1_2_3]) and GRB2.
* PIK3CA group activates PDPK1 and AKT2 group via Phosphatidylinositol-3,4,5-trisphosphate.
* PDPK1 activates AKT2 group by phosphorylation.
* GRB2 activates SOS1/SOS2.
* SOS1/SOS2 activates HRAS/KRAS/NRAS.
* HRAS/KRAS/NRAS activates BRAF/RAF1/ARAF.
* BRAF/RAF1/ARAF activates MAP2K1/MAP2K2 by phosphorylation.
* MAP2K1/MAP2K2 activates MAPK1/MAPK3 by phosphorylation.
* MAPK1/MAPK3 acts indirectly on AR.
* NFKB1/RELA dissociates from NFKBIA.
* NFKB1/RELA induces expression of BCL2.
* Dihydrotestosterone activates the complex of AR + HSP90AA1 group (HSP90AA1, HSP90AB1, HSP90B1, 121480727 [HSP90A], 121483956 [HSP90A]).
* The complex of AR + HSP90AA1 group activates AR.
* Testosterone activates the complex of AR + HSP90AA1 group.
* Progesterone/Flutamide/Estradiol-17beta activates the complex of AR + HSP90AA1 group.

[Genes]
* PIK3CA (121477352): phosphatidylinositol 4,5-bisphosphate 3-kinase catalytic subunit alpha isoform [K00922; EC 2.7.1.153]
* PIK3CB (121478805): phosphatidylinositol 4,5-bisphosphate 3-kinase catalytic subunit beta isoform [K00922; EC 2.7.1.153]
* PIK3CD (121499678): phosphatidylinositol 4,5-bisphosphate 3-kinase catalytic subunit delta isoform isoform X1 [K00922; EC 2.7.1.153]
* PTEN (121475822): phosphatidylinositol 3,4,5-trisphosphate 3-phosphatase and dual-specificity protein phosphatase PTEN isoform X1 [K01110; EC 3.1.3.16, 3.1.3.48, 3.1.3.67]
* PLAT (121490107): tissue-type plasminogen activator [K01343; EC 3.4.21.68]
* PLAU (121488315): urokinase-type plasminogen activator [K01348; EC 3.4.21.73]
* MMP3 (121500272): stromelysin-1 [K01394; EC 3.4.24.17]
* MMP9 (121478135): matrix metalloproteinase-9 [K01403; EC 3.4.24.35]
* CTNNB1 (121478755): catenin beta-1 [K02105]
* BAD (121501608): bcl2-associated agonist of cell death [K02158]
* BCL2 (121481811): apoptosis regulator Bcl-2 isoform X1 [K02161]
* CDK2 (121491263): cyclin-dependent kinase 2 isoform X1 [K02206; EC 2.7.11.22]
* NFKB1 (121492781): nuclear factor NF-kappa-B p105 subunit isoform X1 [K02580]
* TCF7 (121495797): transcription factor 7 isoform X1 [K02620]
* 121481416: phosphoinositide-3-kinase regulatory subunit alpha/beta/delta [K02649]
* PIK3R2 (121494738): phosphatidylinositol 3-kinase regulatory subunit beta [K02649]
* PIK3R1 (121496480): phosphatidylinositol 3-kinase regulatory subunit alpha isoform X1 [K02649]
* HRAS (121472124): GTPase HRas isoform X1 [K02833]
* GSK3B (121489623): glycogen synthase kinase-3 beta isoform X1 [K03083; EC 2.7.11.26]
* SOS1 (121491936): son of sevenless homolog 1 isoform X1 [K03099]
* SOS2 (121493142): son of sevenless homolog 2 isoform X1 [K03099]
* 121480727: molecular chaperone HtpG [K04079]
* 121483956: molecular chaperone HtpG [K04079]
* HSP90AA1 (121493509): molecular chaperone HtpG [K04079]
* HSP90AB1 (121494488): molecular chaperone HtpG [K04079]
* EGF (121492863): pro-epidermal growth factor isoform X1 [K04357]
* PDGFA (121487555): platelet-derived growth factor subunit A isoform X1 [K04359]
* EGFR (121471236): epidermal growth factor receptor [K04361; EC 2.7.10.1]
* FGFR1 (121489119): fibroblast growth factor receptor 1 isoform X1 [K04362; EC 2.7.10.1]
* PDGFRA (121472891): platelet-derived growth factor receptor alpha isoform X1 [K04363; EC 2.7.10.1]
* GRB2 (121473934): growth factor receptor-bound protein 2 [K04364]
* BRAF (121489076): serine/threonine-protein kinase B-raf isoform X1 [K04365; EC 2.7.11.1]
* RAF1 (121494281): RAF proto-oncogene serine/threonine-protein kinase isoform X1 [K04366; EC 2.7.11.1]
* MAP2K1 (121484067): dual specificity mitogen-activated protein kinase kinase 1 isoform X1 [K04368; EC 2.7.12.2]
* MAP2K2 (121495470): dual specificity mitogen-activated protein kinase kinase 2 [K04369; EC 2.7.12.2]
* MAPK1 (121475510): mitogen-activated protein kinase 1 [K04371; EC 2.7.11.24]
* MAPK3 (121486545): mitogen-activated protein kinase 3 [K04371; EC 2.7.11.24]
* ATF4 (121492052): cyclic AMP-dependent transcription factor ATF-4 [K04374]
* IL1R2 (121490471): interleukin-1 receptor type 2 [K04387]
* CASP9 (121498045): caspase-9 isoform X1 [K04399; EC 3.4.22.62]
* TP53 (121499929): cellular tumor antigen p53 [K04451]
* AKT2 (121482033): RAC-beta serine/threonine-protein kinase [K04456; EC 2.7.11.1]
* 121482375: LOW QUALITY PROTEIN: RAC-gamma serine/threonine-protein kinase-like [K04456; EC 2.7.11.1]
* AKT3 (121488903): RAC-gamma serine/threonine-protein kinase isoform X1 [K04456; EC 2.7.11.1]
* AKT1 (121493415): RAC-alpha serine/threonine-protein kinase [K04456; EC 2.7.11.1]
* CHUK (121484113): inhibitor of nuclear factor kappa-B kinase subunit alpha isoform X1 [K04467; EC 2.7.11.10]
* TCF7L1 (121490511): transcription factor 7-like 1 isoform X1 [K04490]
* TCF7L2 (121485032): transcription factor 7-like 2 isoform X1 [K04491]
* LEF1 (121493895): lymphoid enhancer-binding factor 1 isoform X1 [K04492]
* CREBBP (121486664): CREB-binding protein [K04498; EC 2.3.1.48]
* EP300 (121490691): histone acetyltransferase p300 isoform X1 [K04498; EC 2.3.1.48]
* CCND1 (121501724): G1/S-specific cyclin-D1 [K04503]
* INS (121471415): insulin [K04526]
* GRM1 (121479810): metabotropic glutamate receptor 1 isoform X1 [K04603]
* GRM5 (121475906): metabotropic glutamate receptor 5 isoform X1 [K04604]
* NFKBIA (121493914): NF-kappa-B inhibitor alpha [K04734]
* RELA (121471268): transcription factor p65 isoform X1 [K04735]
* ERBB2 (121473120): receptor tyrosine-protein kinase erbB-2 isoform X1 [K05083; EC 2.7.10.1]
* INSRR (121483959): insulin receptor-related protein isoform X1 [K05086; EC 2.7.10.1]
* IGF1R (121490029): insulin-like growth factor 1 receptor isoform X1 [K05087; EC 2.7.10.1]
* PDGFRB (121486777): platelet-derived growth factor receptor beta isoform X1 [K05089; EC 2.7.10.1]
* FGFR2 (121484320): fibroblast growth factor receptor 2 isoform X1 [K05093; EC 2.7.10.1]
* PDGFC (121481069): platelet-derived growth factor C isoform X1 [K05450]
* PDGFD (121499558): platelet-derived growth factor D isoform X1 [K05450]
* IGF1 (121481162): insulin-like growth factor I isoform X1 [K05459]
* CREB1 (121480493): cyclic AMP-responsive element-binding protein 1 isoform X1 [K05870]
* PDPK1 (121488142): 3-phosphoinositide-dependent protein kinase 1 isoform X1 [K06276; EC 2.7.11.1]
* RB1 (121476853): retinoblastoma-associated protein [K06618]
* E2F3 (121500795): transcription factor E2F3 [K06620]
* CDKN1B (121480271): cyclin-dependent kinase inhibitor 1B [K06624]
* CDKN1A (121473591): cyclin-dependent kinase inhibitor 1 [K06625]
* CCNE1 (121476479): G1/S-specific cyclin-E1 isoform X1 [K06626]
* CCNE2 (121498848): G1/S-specific cyclin-E2 isoform X1 [K06626]
* MDM2 (121491185): E3 ubiquitin-protein ligase Mdm2 isoform X1 [K06643; EC 2.3.2.27]
* FOXO1 (121496787): forkhead box protein O1 [K07201]
* MTOR (121496713): serine/threonine-protein kinase mTOR [K07203; EC 2.7.11.1]
* IKBKB (121489510): inhibitor of nuclear factor kappa-B kinase subunit beta isoform X1 [K07209; EC 2.7.11.10]
* IKBKG (121482779): NF-kappa-B essential modulator isoform X1 [K07210]
* KRAS (121479900): GTPase KRas isoform X1 [K07827]
* NRAS (121491321): GTPase NRas [K07828]
* AR (121482833): androgen receptor [K08557]
* TGFA (121490441): protransforming growth factor alpha [K08774]
* ARAF (121483180): serine/threonine-protein kinase A-Raf isoform X1 [K08845; EC 2.7.11.1]
* CREB5 (121474745): cyclic AMP-responsive element-binding protein 5 isoform X1 [K09047]
* CREB3L4 (121484743): cyclic AMP-responsive element-binding protein 3-like protein 4 isoform X1 [K09048]
* CREB3L2 (121489094): cyclic AMP-responsive element-binding protein 3-like protein 2 [K09048]
* CREB3 (121494424): cyclic AMP-responsive element-binding protein 3 isoform X1 [K09048]
* CREB3L3 (121494648): cyclic AMP-responsive element-binding protein 3-like protein 3 [K09048]
* CREB3L1 (121501517): cyclic AMP-responsive element-binding protein 3-like protein 1 [K09048]
* ZEB1 (121496557): zinc finger E-box-binding homeobox 1 isoform X1 [K09299]
* NKX3-1 (121497928): homeobox protein Nkx-3.1 [K09348]
* E2F2 (121496531): transcription factor E2F2 isoform X1 [K09389]
* ERG (121479425): transcriptional regulator ERG [K09435]
* HSP90B1 (121481270): heat shock protein 90kDa beta [K09487]
* TMPRSS2 (121479456): transmembrane protease serine 2 isoform X1 [K09633; EC 3.4.21.122]
* SRD5A2 (121491663): 3-oxo-5-alpha-steroid 4-dehydrogenase 2 isoform X1 [K12344; EC 1.3.1.22]
* 121476478: glutamate carboxypeptidase 2 [K14592; EC 3.4.17.21]
* SLC19A1 (121479415): solute carrier family 19 (folate transporter), member 1 [K14609]
* SLC46A1 (121472854): MFS transporter, PCFT/HCP family, solute carrier family 46 (folate transporter), member 1 [K14613]
* ETV5 (121477487): ets translocation variant 5 [K15593]
* SPINT1 (121485522): Kunitz-type protease inhibitor 1 [K15619]
* PDGFB (121491690): platelet-derived growth factor subunit B isoform X1 [K17386]
* E2F1 (121478071): transcription factor E2F1 [K17454]
* 121472289: glutathione S-transferase P-like [K23790; EC 2.5.1.18]
* 121474755: glutathione S-transferase P [K23790; EC 2.5.1.18]
* 121489250: glutathione S-transferase P-like [K23790; EC 2.5.1.18]
* 121492960: glutathione S-transferase P-like [K23790; EC 2.5.1.18]
* 121493582: glutathione S-transferase P-like [K23790; EC 2.5.1.18]
* 121497865: glutathione S-transferase P-like [K23790; EC 2.5.1.18]
* 121498757: glutathione S-transferase P-like [K23790; EC 2.5.1.18]
* 121501330: glutathione S-transferase P-like [K23790; EC 2.5.1.18]
